One subsystem of phaeogem Ectocarpus subulatus, a genome-scale metabolic model of Ectocarpus subulatus: 4 reactions and 28 genes.

1. phosphoribosylamine-glycine ligase
   5-phospho-β-D-ribosylamine + ATP + glycine -> H+ + ADP + phosphate + N1-(5-phospho-β-D-ribosyl)glycinamide  (cytosol)
   Genes: (EsuBft35_25) or (EsuBft43_15) or (EsuBft96_27) or (EsuBft1264_5 and EsuBft562_10) or (EsuBft1139_5)

2. phosphoribosylformylglycinamidine cyclo-ligase
   ATP + 2-(formamido)-N1-(5-phospho-β-D-ribosyl)acetamidine -> H+ + ADP + phosphate + 5-amino-1-(5-phospho-β-D-ribosyl)imidazole  (cytosol)
   Genes: (EsuBft96_27) or (EsuBft43_15) or (EsuBft35_25) or (EsuBft1264_5 and EsuBft562_10)

3. 5'-Phosphoribosylformylglycinamide:L-glutamine amido-ligase
   N2-formyl-N1-(5-phospho-β-D-ribosyl)glycinamide + ATP + L-glutamine + H2O -> H+ + L-glutamate + ADP + phosphate + 2-(formamido)-N1-(5-phospho-β-D-ribosyl)acetamidine  (cytosol)
   Genes: (EsuBft485_2) or (EsuBft263_26) or (EsuBft263_28) or (EsuBft263_27)

4. 5-Phosphoribosylamine:pyrophosphate phosphoribosyltransferase
   5-phospho-β-D-ribosylamine + diphosphate + L-glutamate <-> 5-phospho-α-D-ribose 1-diphosphate + L-glutamine + H2O  (cytosol)
   Genes: (EsuBft1955_2) or (EsuBft797_5) or (EsuBft2103_4) or (EsuBft690_5) or (EsuBft61_10) or (EsuBft627_8) or (EsuBft108_29) or (EsuBft108_29 and EsuBft108_28 and EsuBft3724_4 and EsuBft61_10 and EsuBft4416_3 and EsuBft3936_3 and EsuBft3936_2 and EsuBft3936_4 and EsuBft627_8 and EsuBft61_11 and EsuBft689_8 and EsuBft1307_3) or (EsuBft4416_2) or (EsuBft3724_4 and EsuBft61_10 and EsuBft4416_3 and EsuBft3936_3 and EsuBft3936_4) or (EsuBft627_8 and EsuBft689_8) or (EsuBft108_29 and EsuBft108_28 and EsuBft3724_4 and EsuBft61_10 and EsuBft4416_3 and EsuBft3936_3 and EsuBft3936_2 and EsuBft3936_4 and EsuBft61_11 and EsuBft1307_3) or (EsuBft689_8) or (EsuBft3936_4) or (EsuBft61_11 and EsuBft3936_2 and EsuBft1307_3) or (EsuBft1955_3)

Genes: EsuBft96_27, EsuBft43_15, EsuBft35_25, EsuBft1264_5, EsuBft562_10, EsuBft485_2, EsuBft263_26, EsuBft263_28, EsuBft263_27, EsuBft1139_5, EsuBft1955_2, EsuBft797_5, EsuBft2103_4, EsuBft690_5, EsuBft61_10, EsuBft627_8, EsuBft108_29, EsuBft108_28, EsuBft3724_4, EsuBft4416_3, EsuBft3936_3, EsuBft3936_2, EsuBft3936_4, EsuBft61_11, EsuBft689_8, EsuBft1307_3, EsuBft4416_2, EsuBft1955_3

Subsystem: superpathway of 5-aminoimidazole ribonucleotide biosynthesis